One subsystem of EMBL GEMs Duganella zoogloeoides ATCC 25935, a genome-scale metabolic model of Duganella zoogloeoides ATCC 25935: 24 reactions and 2 genes.
The model file names no subsystems; reactions are grouped by the subsystem or pathway that their identifiers have in BiGG, VMH, KEGG or MetaCyc, so a group may be only a fragment of its pathway.

reaction | equation | compartment | EC | gene rule | PMID
3 Hydroxyacyl ACPCoA Transacylase | (R)-3-Hydroxydecanoyl-[acyl-carrier protein] + CoA <=> Acyl carrier protein + (R)-Hydroxydecanoyl-CoA | cytosol | - | - | -
3 Hydroxyacyl ACPCoA Transacylase | (R)-3-Hydroxydodecanoyl-[acyl-carrier protein] + CoA <=> Acyl carrier protein + (R)-3-Hydroxydodecanoyl-CoA | cytosol | - | - | -
3 Hydroxyacyl ACPCoA Transacylase | (R)-3-Hydroxytetradecanoyl-[acyl-carrier protein] + CoA <=> Acyl carrier protein + (R)-3-hydroxytetradecanoyl-coa | cytosol | - | - | -
3 Hydroxyacyl ACPCoA Transacylase | (R)-3-Hydroxyhexanoyl-[acyl-carrier protein] + CoA <=> Acyl carrier protein + (R)-Hydroxyhexanoyl-CoA | cytosol | - | - | -
3 Hydroxyacyl ACPCoA Transacylase | (R)-3-Hydroxyoctanoyl-[acyl-carrier protein] + CoA <=> Acyl carrier protein + (R)-Hydroxyoctanoyl-CoA | cytosol | - | - | -
PHAPC80 | (R)-Hydroxyoctanoyl-CoA + Medium-chain length Polyhydroxyalkanoate growing. => CoA + C8:0-Medium-chain length Polyhydroxyalkanoate. | cytosol | - | phaC | -
DPHAPC80 | CoA + C8:0-Medium-chain length Polyhydroxyalkanoate. => (R)-Hydroxyoctanoyl-CoA + Medium-chain length Polyhydroxyalkanoate growing. | cytosol | - | - | -
3R  3 Hydroxyacyl CoANADP oxidoreductase | 3-Oxooctanoyl-CoA + H+ + NADPH <=> NADP+ + (R)-Hydroxyoctanoyl-CoA | cytosol | 1.1.1.36 | fabG | -
PHAPC100 | (R)-Hydroxydecanoyl-CoA + Medium-chain length Polyhydroxyalkanoate growing. => CoA + C10:0-Medium-chain length Polyhydroxyalkanoate. | cytosol | - | phaC | -
DPHAPC100 | CoA + C10:0-Medium-chain length Polyhydroxyalkanoate. => (R)-Hydroxydecanoyl-CoA + Medium-chain length Polyhydroxyalkanoate growing. | cytosol | - | - | -
3R  3 Hydroxyacyl CoANADP oxidoreductase | 3-Oxodecanoyl-CoA + H+ + NADPH <=> NADP+ + (R)-Hydroxydecanoyl-CoA | cytosol | 1.1.1.36 | fabG | -
PHAPC120 | (R)-3-Hydroxydodecanoyl-CoA + Medium-chain length Polyhydroxyalkanoate growing. => CoA + C12:0-Medium-chain length Polyhydroxyalkanoate. | cytosol | - | phaC | -
DPHAPC120 | CoA + C12:0-Medium-chain length Polyhydroxyalkanoate. => (R)-3-Hydroxydodecanoyl-CoA + Medium-chain length Polyhydroxyalkanoate growing. | cytosol | - | - | -
R  Hydroxyacyl CoANADP oxidoreductase | 3-Oxododecanoyl-CoA + H+ + NADPH <=> NADP+ + (R)-3-Hydroxydodecanoyl-CoA | cytosol | - | fabG | -
PHAPC121 | (R)-Hydroxydodecanoyl-5-en-CoA + Medium-chain length Polyhydroxyalkanoate growing. => CoA + C12:1-Medium-chain length Polyhydroxyalkanoate. | cytosol | - | phaC | -
DPHAPC121 | CoA + C12:1-Medium-chain length Polyhydroxyalkanoate. => (R)-Hydroxydodecanoyl-5-en-CoA + Medium-chain length Polyhydroxyalkanoate growing. | cytosol | - | - | -
PHAPC140 | (R)-3-hydroxytetradecanoyl-coa + Medium-chain length Polyhydroxyalkanoate growing. => CoA + C14:0-Medium-chain length Polyhydroxyalkanoate. | cytosol | - | phaC | -
DPHAPC140 | CoA + C14:0-Medium-chain length Polyhydroxyalkanoate. => (R)-3-hydroxytetradecanoyl-coa + Medium-chain length Polyhydroxyalkanoate growing. | cytosol | - | - | -
3R  3 Hydroxyacyl CoANADP oxidoreductase | 3-Oxotetradecanoyl-CoA + H+ + NADPH <=> NADP+ + (R)-3-hydroxytetradecanoyl-coa | cytosol | 1.1.1.36 | fabG | -
PHAPC141 | (R)-3-hydroxy-cis-myristol-7-eoyl-CoA + Medium-chain length Polyhydroxyalkanoate growing. => CoA + C14:1-Medium-chain length Polyhydroxyalkanoate. | cytosol | - | phaC | -
DPHAPC141 | CoA + C14:1-Medium-chain length Polyhydroxyalkanoate. => (R)-3-hydroxy-cis-myristol-7-eoyl-CoA + Medium-chain length Polyhydroxyalkanoate growing. | cytosol | - | - | -
PHAPC60 | (R)-Hydroxyhexanoyl-CoA + Medium-chain length Polyhydroxyalkanoate growing. => CoA + C6:0-Medium-chain length Polyhydroxyalkanoate | cytosol | - | phaC | -
DPHAPC60 | CoA + C6:0-Medium-chain length Polyhydroxyalkanoate => (R)-Hydroxyhexanoyl-CoA + Medium-chain length Polyhydroxyalkanoate growing. | cytosol | - | - | -
3R  3 Hydroxyacyl CoANADP oxidoreductase | 3-Oxohexanoyl-CoA + H+ + NADPH <=> NADP+ + (R)-Hydroxyhexanoyl-CoA | cytosol | 1.1.1.36 | fabG | -

Genes: phaC, fabG

Subsystem: PHAs Metabolism